# Multi-process regulation > calcium-dependent signalling

Organism: Carica papaya
Source: MapMan bin assignment (PLAZA 5.0)

Multi-process regulation > calcium-dependent signalling > calcium sensor (CaM) (3):
Cpa.g.sc33.178 Cpa.g.sc33.179 Cpa.g.sc34.217

Multi-process regulation > calcium-dependent signalling > calcium sensor (CML) (39):
Cpa.g.sc18.122, Cpa.g.sc157.56, Cpa.g.sc171.33, Cpa.g.sc44.135, Cpa.g.sc5.191, Cpa.g.sc9.284, Cpa.g.sc33.178, Cpa.g.sc122.15, Cpa.g.sc182.19, Cpa.g.sc52.130, Cpa.g.sc33.122, Cpa.g.sc17.194, Cpa.g.sc62.16, Cpa.g.sc13.81, Cpa.g.sc46.38, Cpa.g.sc29.93, Cpa.g.sc12.76, Cpa.g.sc34.217, Cpa.g.sc116.33, Cpa.g.sc116.35, Cpa.g.sc36.91, Cpa.g.sc26.269, Cpa.g.sc182.17, Cpa.g.sc32.23, Cpa.g.sc111.15,
Cpa.g.sc138.29, Cpa.g.sc3.406, Cpa.g.sc8.56, Cpa.g.sc12.305, Cpa.g.sc117.85, Cpa.g.sc33.179, Cpa.g.sc14.95, Cpa.g.sc55.154, Cpa.g.sc1.247, Cpa.g.sc49.139, Cpa.g.sc90.10, Cpa.g.sc60.60, Cpa.g.sc152.12, Cpa.g.sc2.199

Multi-process regulation > calcium-dependent signalling > SnRK2-interacting calcium sensor activities (5):
- Cpa.g.c26789.3
- Cpa.g.sc117.63
- Cpa.g.sc117.86
- Cpa.g.sc132.60
- Cpa.g.sc37.205

Multi-process regulation > calcium-dependent signalling > calcium sensor and kinase (CPK) (14):
- Cpa.g.sc122.15
- Cpa.g.sc26.269
- Cpa.g.sc222.24
- Cpa.g.sc11.131
- Cpa.g.sc92.31
- Cpa.g.sc222.14
- Cpa.g.sc12.305
- Cpa.g.sc84.46
- Cpa.g.sc157.56
- Cpa.g.sc152.12
- Cpa.g.sc33.122
- Cpa.g.sc60.3
- Cpa.g.sc17.194
- Cpa.g.c33100

Multi-process regulation > calcium-dependent signalling > calcium sensor and kinase (CCaMK) (1):
Cpa.g.sc54.31

Multi-process regulation > calcium-dependent signalling > CBL-CIPK calcium sensor and kinase complex (20):
Cpa.g.sc86.32 Cpa.g.sc3.83 Cpa.g.sc7.83 Cpa.g.sc2.321 Cpa.g.sc144.3 Cpa.g.sc46.10 Cpa.g.sc7.168 Cpa.g.sc58.10 Cpa.g.sc7.84 Cpa.g.sc96.19 Cpa.g.sc127.24 Cpa.g.sc146.21 Cpa.g.sc2.325 Cpa.g.sc12.107 Cpa.g.sc95.74 Cpa.g.sc103.105 Cpa.g.sc571.2 Cpa.g.sc177.4 Cpa.g.c38569 Cpa.g.c42087

Identifier: 27.7
Parent bin: Multi-process regulation
Child terms with annotated genes: Multi-process regulation > calcium-dependent signalling > calcium sensor (CaM) (3); Multi-process regulation > calcium-dependent signalling > calcium sensor (CML) (39); Multi-process regulation > calcium-dependent signalling > SnRK2-interacting calcium sensor activities (5); Multi-process regulation > calcium-dependent signalling > calcium sensor and kinase (CPK) (14); Multi-process regulation > calcium-dependent signalling > calcium sensor and kinase (CCaMK) (1); Multi-process regulation > calcium-dependent signalling > CBL-CIPK calcium sensor and kinase complex (20)
